# Ribosome - Treponema medium
KEGG pathway tmed03010
Organism: Treponema medium (Prokaryotes > Bacteria > Spirochaetota > Treponema)
Projected from a reference pathway through KEGG orthologs, so not all of it need apply to this organism.
Class: Genetic Information Processing > Translation

[Genes]
  DWB79_04540: 16S ribosomal RNA [K01977]
  DWB79_07475: 16S ribosomal RNA [K01977]
  DWB79_04550: 23S ribosomal RNA [K01980]
  DWB79_07485: 23S ribosomal RNA [K01980]
  DWB79_00695: bifunctional cytidylate kinase/30S ribosomal protein S1 [K02945]
  rpsB (DWB79_09580): 30S ribosomal protein S2 [K02967]
  rpsC (DWB79_03145): 30S ribosomal protein S3 [K02982]
  DWB79_08230: 30S ribosomal protein S4 [K02986]
  rpsE (DWB79_03090): 30S ribosomal protein S5 [K02988]
  DWB79_10015: 30S ribosomal protein S6 [K02990]
  DWB79_06630: 30S ribosomal protein S7 [K02992]
  DWB79_05585: 30S ribosomal protein S9 [K02996]
  DWB79_03180: 30S ribosomal protein S10 [K02946]
  DWB79_03060: 30S ribosomal protein S11 [K02948]
  DWB79_06625: 30S ribosomal protein S12 [K02950]
  DWB79_03065: 30S ribosomal protein S13 [K02952]
  DWB79_03110: type Z 30S ribosomal protein S14 [K02954]
  rpsO (DWB79_00255): 30S ribosomal protein S15 [K02956]
  DWB79_08300: 30S ribosomal protein S16 [K02959]
  DWB79_03130: 30S ribosomal protein S17 [K02961]
  rpsR (DWB79_10025): 30S ribosomal protein S18 [K02963]
  rpsS (DWB79_03155): 30S ribosomal protein S19 [K02965]
  DWB79_10660: 30S ribosomal protein S20 [K02968]
  DWB79_04130: 30S ribosomal protein S21 [K02970]
  DWB79_06600: 50S ribosomal protein L1 [K02863]
  DWB79_03160: 50S ribosomal protein L2 [K02886]
  DWB79_03175: 50S ribosomal protein L3 [K02906]
  DWB79_03170: 50S ribosomal protein L4 [K02926]
  DWB79_03115: 50S ribosomal protein L5 [K02931]
  DWB79_03100: 50S ribosomal protein L6 [K02933]
  DWB79_10030: 50S ribosomal protein L9 [K02939]
  DWB79_06605: 50S ribosomal protein L10 [K02864]
  rplK (DWB79_06595): 50S ribosomal protein L11 [K02867]
  rplL (DWB79_06610): 50S ribosomal protein L7/L12 [K02935]
  DWB79_05590: 50S ribosomal protein L13 [K02871]
  DWB79_03125: 50S ribosomal protein L14 [K02874]
  DWB79_03080: 50S ribosomal protein L15 [K02876]
  DWB79_03140: 50S ribosomal protein L16 [K02878]
  rplQ (DWB79_03050): 50S ribosomal protein L17 [K02879]
  DWB79_03095: 50S ribosomal protein L18 [K02881]
  rplS (DWB79_08280): 50S ribosomal protein L19 [K02884]
  rplT (DWB79_04855): 50S ribosomal protein L20 [K02887]
  rplU (DWB79_00330): 50S ribosomal protein L21 [K02888]
  DWB79_03150: 50S ribosomal protein L22 [K02890]
  DWB79_03165: 50S ribosomal protein L23 [K02892]
  DWB79_03120: 50S ribosomal protein L24 [K02895]
  DWB79_07180: 50S ribosomal protein L25 [K02897]
  DWB79_00320: 50S ribosomal protein L27 [K02899]
  rpmB (DWB79_06510): 50S ribosomal protein L28 [K02902]
  DWB79_03135: 50S ribosomal protein L29 [K02904]
  DWB79_03085: 50S ribosomal protein L30 [K02907]
  DWB79_10630: 50S ribosomal protein L31 [K02909]
  rpmF (DWB79_00350): 50S ribosomal protein L32 [K02911]
  rpmG (DWB79_06575): 50S ribosomal protein L33 [K02913]
  rpmH (DWB79_01860): 50S ribosomal protein L34 [K02914]
  DWB79_04860: 50S ribosomal protein L35 [K02916]
  DWB79_03070: 50S ribosomal protein L36 [K02919]
